L-lysine biosynthesis via DAP pathway in Pseudothermotoga thermarum DSM 5069

Class: Amino-acid biosynthesis. Proteins placed by automatic annotation (unreviewed entries).

Sub-pathway: (S)-tetrahydrodipicolinate from L-aspartate
Step 1 of 4: aspartate kinase (EC 2.7.2.4). Genes: Theth_0530 (F7YXH8)
  L-aspartate + ATP = 4-phospho-L-aspartate + ADP [RHEA:23776]
Step 3 of 4: 4-hydroxy-tetrahydrodipicolinate synthase (EC 4.3.3.7). Genes: dapA (Theth_0089, F7YWR8)
  L-aspartate 4-semialdehyde + pyruvate = (2S,4S)-4-hydroxy-2,3,4,5-tetrahydrodipicolinate + H2O + H(+) [RHEA:34171]
Step 4 of 4: 4-hydroxy-tetrahydrodipicolinate reductase (EC 1.17.1.8). Genes: dapB (Theth_0088, F7YU94)
  (S)-2,3,4,5-tetrahydrodipicolinate + NAD(+) + H2O = (2S,4S)-4-hydroxy-2,3,4,5-tetrahydrodipicolinate + NADH + H(+) [RHEA:35323]
  (S)-2,3,4,5-tetrahydrodipicolinate + NADP(+) + H2O = (2S,4S)-4-hydroxy-2,3,4,5-tetrahydrodipicolinate + NADPH + H(+) [RHEA:35331]

Sub-pathway: DL-2,6-diaminopimelate from (S)-tetrahydrodipicolinate
Step 1 of 1: diaminopimelate dehydrogenase (EC 1.4.1.16). Genes: Theth_1310 (F7YTT4)
  meso-2,6-diaminopimelate + NADP(+) + H2O = (S)-2-amino-6-oxoheptanedioate + NH4(+) + NADPH + H(+) [RHEA:13561]

Sub-pathway: LL-2,6-diaminopimelate from (S)-tetrahydrodipicolinate (acetylase route)
Step 1 of 3: tetrahydrodipicolinate N-acetyltransferase (EC 2.3.1.89). Genes: dapH (Theth_1890, F7YWF3)
  (S)-2,3,4,5-tetrahydrodipicolinate + acetyl-CoA + H2O = L-2-acetamido-6-oxoheptanedioate + CoA [RHEA:13085]

Sub-pathway: DL-2,6-diaminopimelate from LL-2,6-diaminopimelate
Step 1 of 1: diaminopimelate epimerase (EC 5.1.1.7). Genes: dapF (Theth_1333, F7YTV2)
  (2S,6S)-2,6-diaminopimelate = meso-2,6-diaminopimelate [RHEA:15393]

Sub-pathway: L-lysine from DL-2,6-diaminopimelate
Step 1 of 1: diaminopimelate decarboxylase (EC 4.1.1.20). Genes: lysA (Theth_1940, F7YWK0)
  meso-2,6-diaminopimelate + H(+) = L-lysine + CO2 [RHEA:15101]
